# LOC107819448 targets (part 2 of 2)

Organism: Nicotiana tabacum
Source: PlantRegMap

Genes with the motif in their promoter, continued:
LOC107797022, LOC107797082, LOC107797224, LOC107797227, LOC107797237, LOC107797281, LOC107797288, LOC107797295, LOC107797302, LOC107797325, LOC107797344, LOC107797348, LOC107797410, LOC107797411, LOC107797436, LOC107797440, LOC107797480, LOC107797500, LOC107797633, LOC107797680, LOC107797692, LOC107797727, LOC107797758, LOC107797809, LOC107797831,
LOC107797875, LOC107797909, LOC107797978, LOC107797989, LOC107797994, LOC107798007, LOC107798022, LOC107798112, LOC107798115, LOC107798131, LOC107798170, LOC107798178, LOC107798191, LOC107798223, LOC107798258, LOC107798260, LOC107798295, LOC107798300, LOC107798347, LOC107798375, LOC107798432, LOC107798453, LOC107798489, LOC107798583, LOC107798595,
LOC107798607, LOC107798623, LOC107798635, LOC107798698, LOC107798712, LOC107798713, LOC107798734, LOC107798834, LOC107798879, LOC107798885, LOC107798979, LOC107798998, LOC107799070, LOC107799098, LOC107799166, LOC107799211, LOC107799226, LOC107799227, LOC107799287, LOC107799294, LOC107799312, LOC107799360, LOC107799383, LOC107799392, LOC107799427,
LOC107799459, LOC107799519, LOC107799527, LOC107799609, LOC107799652, LOC107799658, LOC107799707, LOC107799771, LOC107799807, LOC107799866, LOC107799880, LOC107799888, LOC107799891, LOC107799921, LOC107799940, LOC107799948, LOC107799967, LOC107799971, LOC107800026, LOC107800058, LOC107800081, LOC107800087, LOC107800100, LOC107800183, LOC107800250,
LOC107800284, LOC107800293, LOC107800298, LOC107800334, LOC107800396, LOC107800468, LOC107800471, LOC107800497, LOC107800572, LOC107800637, LOC107800724, LOC107800736, LOC107800737, LOC107800751, LOC107800808, LOC107800839, LOC107800869, LOC107800928, LOC107800996, LOC107801023, LOC107801028, LOC107801029, LOC107801043, LOC107801047, LOC107801057,
LOC107801073, LOC107801101, LOC107801145, LOC107801163, LOC107801189, LOC107801230, LOC107801246, LOC107801306, LOC107801313, LOC107801331, LOC107801359, LOC107801461, LOC107801463, LOC107801464, LOC107801503, LOC107801518, LOC107801526, LOC107801639, LOC107801687, LOC107801698, LOC107801725, LOC107801744, LOC107801746, LOC107801780, LOC107801795,
LOC107801911, LOC107801918, LOC107801966, LOC107801980, LOC107801981, LOC107801989, LOC107802061, LOC107802133, LOC107802148, LOC107802182, LOC107802201, LOC107802231, LOC107802255, LOC107802430, LOC107802432, LOC107802459, LOC107802496, LOC107802614, LOC107802662, LOC107802674, LOC107802705, LOC107802757, LOC107802761, LOC107802820, LOC107802831,
LOC107802838, LOC107802895, LOC107802918, LOC107802923, LOC107802925, LOC107802980, LOC107802992, LOC107803009, LOC107803096, LOC107803105, LOC107803136, LOC107803158, LOC107803222, LOC107803249, LOC107803284, LOC107803311, LOC107803323, LOC107803326, LOC107803379, LOC107803391, LOC107803403, LOC107803422, LOC107803424, LOC107803444, LOC107803450,
LOC107803453, LOC107803455, LOC107803466, LOC107803574, LOC107803615, LOC107803655, LOC107803664, LOC107803673, LOC107803757, LOC107803812, LOC107803836, LOC107803837, LOC107803864, LOC107803894, LOC107803932, LOC107803969, LOC107804003, LOC107804015, LOC107804021, LOC107804076, LOC107804144, LOC107804148, LOC107804149, LOC107804163, LOC107804177,
LOC107804191, LOC107804215, LOC107804268, LOC107804274, LOC107804300, LOC107804302, LOC107804333, LOC107804336, LOC107804374, LOC107804485, LOC107804563, LOC107804576, LOC107804610, LOC107804618, LOC107804625, LOC107804635, LOC107804652, LOC107804685, LOC107804690, LOC107804745, LOC107804787, LOC107804828, LOC107804842, LOC107804864, LOC107804882,
LOC107804885, LOC107804961, LOC107804967, LOC107804993, LOC107805027, LOC107805035, LOC107805059, LOC107805093, LOC107805108, LOC107805114, LOC107805164, LOC107805197, LOC107805241, LOC107805242, LOC107805272, LOC107805276, LOC107805280, LOC107805313, LOC107805340, LOC107805342, LOC107805402, LOC107805426, LOC107805427, LOC107805452, LOC107805460,
LOC107805541, LOC107805621, LOC107805641, LOC107805665, LOC107805741, LOC107805764, LOC107805775, LOC107805796, LOC107805800, LOC107805844, LOC107805905, LOC107805970, LOC107806001, LOC107806016, LOC107806022, LOC107806132, LOC107806137, LOC107806166, LOC107806170, LOC107806172, LOC107806185, LOC107806236, LOC107806275, LOC107806316, LOC107806333,
LOC107806359, LOC107806427, LOC107806511, LOC107806524, LOC107806533, LOC107806575, LOC107806594, LOC107806599, LOC107806623, LOC107806624, LOC107806631, LOC107806746, LOC107806825, LOC107806833, LOC107806911, LOC107806937, LOC107807073, LOC107807074, LOC107807077, LOC107807116, LOC107807165, LOC107807207, LOC107807226, LOC107807228, LOC107807231,
LOC107807254, LOC107807292, LOC107807304, LOC107807305, LOC107807379, LOC107807424, LOC107807431, LOC107807443, LOC107807472, LOC107807539, LOC107807559, LOC107807604, LOC107807605, LOC107807611, LOC107807657, LOC107807662, LOC107807754, LOC107807810, LOC107807848, LOC107807913, LOC107807938, LOC107807989, LOC107808005, LOC107808040, LOC107808063,
LOC107808117, LOC107808234, LOC107808338, LOC107808339, LOC107808374, LOC107808398, LOC107808404, LOC107808472, LOC107808579, LOC107808673, LOC107808677, LOC107808705, LOC107808730, LOC107808744, LOC107808759, LOC107808783, LOC107808813, LOC107808855, LOC107808877, LOC107809034, LOC107809119, LOC107809124, LOC107809142, LOC107809155, LOC107809195,
LOC107809248, LOC107809284, LOC107809294, LOC107809295, LOC107809300, LOC107809403, LOC107809404, LOC107809429, LOC107809443, LOC107809456, LOC107809492, LOC107809507, LOC107809526, LOC107809571, LOC107809683, LOC107809721, LOC107809726, LOC107809768, LOC107809816, LOC107809861, LOC107809939, LOC107809942, LOC107809966, LOC107809970, LOC107809973,
LOC107809980, LOC107809983, LOC107809985, LOC107810024, LOC107810031, LOC107810039, LOC107810112, LOC107810120, LOC107810147, LOC107810200, LOC107810346, LOC107810352, LOC107810390, LOC107810430, LOC107810431, LOC107810538, LOC107810560, LOC107810561, LOC107810593, LOC107810650, LOC107810697, LOC107810721, LOC107810830, LOC107810883, LOC107810900,
LOC107810979, LOC107811116, LOC107811163, LOC107811174, LOC107811210, LOC107811234, LOC107811261, LOC107811287, LOC107811376, LOC107811379, LOC107811380, LOC107811439, LOC107811470, LOC107811566, LOC107811578, LOC107811608, LOC107811676, LOC107811722, LOC107811763, LOC107811802, LOC107811807, LOC107811811, LOC107811832, LOC107811978, LOC107811994,
LOC107812020, LOC107812033, LOC107812044, LOC107812063, LOC107812068, LOC107812074, LOC107812083, LOC107812095, LOC107812112, LOC107812134, LOC107812151, LOC107812177, LOC107812193, LOC107812218, LOC107812247, LOC107812280, LOC107812282, LOC107812347, LOC107812363, LOC107812483, LOC107812496, LOC107812513, LOC107812519, LOC107812578, LOC107812634,
LOC107812708, LOC107812717, LOC107812762, LOC107812766, LOC107812792, LOC107812837, LOC107812854, LOC107812857, LOC107812858, LOC107812902, LOC107812906, LOC107812913, LOC107812923, LOC107812938, LOC107812958, LOC107813014, LOC107813028, LOC107813073, LOC107813095, LOC107813106, LOC107813115, LOC107813125, LOC107813141, LOC107813154, LOC107813160,
LOC107813192, LOC107813194, LOC107813241, LOC107813246, LOC107813276, LOC107813362, LOC107813459, LOC107813492, LOC107813506, LOC107813566, LOC107813577, LOC107813717, LOC107813744, LOC107813750, LOC107813779, LOC107813780, LOC107813786, LOC107813792, LOC107813801, LOC107813827, LOC107813856, LOC107813865, LOC107813908, LOC107813931, LOC107813936,
LOC107813997, LOC107814017, LOC107814034, LOC107814103, LOC107814149, LOC107814175, LOC107814263, LOC107814279, LOC107814294, LOC107814321, LOC107814329, LOC107814339, LOC107814340, LOC107814358, LOC107814429, LOC107814501, LOC107814518, LOC107814530, LOC107814542, LOC107814545, LOC107814577, LOC107814597, LOC107814625, LOC107814700, LOC107814737,
LOC107814743, LOC107814756, LOC107814796, LOC107814818, LOC107814863, LOC107814904, LOC107814908, LOC107814923, LOC107814945, LOC107814948, LOC107814967, LOC107815031, LOC107815064, LOC107815080, LOC107815143, LOC107815186, LOC107815217, LOC107815222, LOC107815236, LOC107815237, LOC107815293, LOC107815321, LOC107815454, LOC107815457, LOC107815480,
LOC107815502, LOC107815518, LOC107815601, LOC107815632, LOC107815657, LOC107815666, LOC107815669, LOC107815734, LOC107815755, LOC107815774, LOC107815807, LOC107815808, LOC107815833, LOC107815872, LOC107815917, LOC107815991, LOC107816059, LOC107816105, LOC107816162, LOC107816184, LOC107816201, LOC107816210, LOC107816211, LOC107816269, LOC107816274,
LOC107816285, LOC107816302, LOC107816325, LOC107816356, LOC107816382, LOC107816388, LOC107816395, LOC107816402, LOC107816411, LOC107816417, LOC107816424, LOC107816427, LOC107816439, LOC107816440, LOC107816530, LOC107816561, LOC107816606, LOC107816647, LOC107816653, LOC107816659, LOC107816670, LOC107816672, LOC107816677, LOC107816688, LOC107816829,
LOC107816872, LOC107816876, LOC107816877, LOC107816936, LOC107817046, LOC107817113, LOC107817216, LOC107817269, LOC107817417, LOC107817446, LOC107817455, LOC107817473, LOC107817485, LOC107817507, LOC107817582, LOC107817612, LOC107817619, LOC107817671, LOC107817674, LOC107817738, LOC107817752, LOC107817834, LOC107817848, LOC107817893, LOC107817929,
LOC107817939, LOC107818009, LOC107818015, LOC107818052, LOC107818061, LOC107818087, LOC107818149, LOC107818276, LOC107818291, LOC107818335, LOC107818354, LOC107818364, LOC107818415, LOC107818438, LOC107818455, LOC107818488, LOC107818615, LOC107818619, LOC107818653, LOC107818668, LOC107818685, LOC107818730, LOC107818798, LOC107818801, LOC107818844,
LOC107818846, LOC107818856, LOC107818865, LOC107818867, LOC107818874, LOC107818875, LOC107818909, LOC107818970, LOC107818975, LOC107819010, LOC107819019, LOC107819020, LOC107819045, LOC107819059, LOC107819129, LOC107819143, LOC107819150, LOC107819176, LOC107819194, LOC107819218, LOC107819221, LOC107819225, LOC107819245, LOC107819270, LOC107819276,
LOC107819335, LOC107819369, LOC107819372, LOC107819377, LOC107819448, LOC107819461, LOC107819516, LOC107819526, LOC107819536, LOC107819591, LOC107819599, LOC107819606, LOC107819607, LOC107819619, LOC107819646, LOC107819669, LOC107819672, LOC107819710, LOC107819786, LOC107819787, LOC107819874, LOC107819889, LOC107819890, LOC107819908, LOC107819953,
LOC107820018, LOC107820071, LOC107820084, LOC107820123, LOC107820132, LOC107820138, LOC107820174, LOC107820191, LOC107820199, LOC107820209, LOC107820260, LOC107820284, LOC107820330, LOC107820355, LOC107820359, LOC107820367, LOC107820372, LOC107820374, LOC107820421, LOC107820432, LOC107820462, LOC107820469, LOC107820484, LOC107820487, LOC107820492,
LOC107820554, LOC107820584, LOC107820612, LOC107820613, LOC107820647, LOC107820650, LOC107820691, LOC107820721, LOC107820745, LOC107820762, LOC107820777, LOC107820820, LOC107820834, LOC107820889, LOC107820933, LOC107820991, LOC107821019, LOC107821026, LOC107821085, LOC107821119, LOC107821121, LOC107821124, LOC107821167, LOC107821172, LOC107821187,
LOC107821194, LOC107821206, LOC107821210, LOC107821218, LOC107821242, LOC107821266, LOC107821270, LOC107821365, LOC107821388, LOC107821404, LOC107821406, LOC107821422, LOC107821428, LOC107821447, LOC107821451, LOC107821487, LOC107821495, LOC107821545, LOC107821559, LOC107821700, LOC107821774, LOC107821788, LOC107821813, LOC107821822, LOC107821899,
LOC107821943, LOC107821966, LOC107821983, LOC107821991, LOC107822011, LOC107822013, LOC107822016, LOC107822031, LOC107822034, LOC107822035, LOC107822038, LOC107822039, LOC107822060, LOC107822073, LOC107822098, LOC107822111, LOC107822195, LOC107822226, LOC107822257, LOC107822267, LOC107822294, LOC107822295, LOC107822309, LOC107822374, LOC107822443,
LOC107822501, LOC107822517, LOC107822550, LOC107822572, LOC107822577, LOC107822619, LOC107822623, LOC107822660, LOC107822742, LOC107822765, LOC107822785, LOC107822848, LOC107822849, LOC107822884, LOC107822888, LOC107822905, LOC107822907, LOC107822909, LOC107822929, LOC107822932, LOC107822942, LOC107822981, LOC107823032, LOC107823054, LOC107823061,
LOC107823144, LOC107823176, LOC107823184, LOC107823204, LOC107823226, LOC107823257, LOC107823258, LOC107823280, LOC107823333, LOC107823338, LOC107823360, LOC107823362, LOC107823371, LOC107823416, LOC107823447, LOC107823486, LOC107823513, LOC107823519, LOC107823544, LOC107823593, LOC107823594, LOC107823625, LOC107823634, LOC107823672, LOC107823677,
LOC107823687, LOC107823692, LOC107823717, LOC107823739, LOC107823768, LOC107823774, LOC107823775, LOC107823780, LOC107823791, LOC107823795, LOC107823796, LOC107823933, LOC107824008, LOC107824064, LOC107824138, LOC107824169, LOC107824178, LOC107824202, LOC107824220, LOC107824225, LOC107824234, LOC107824371, LOC107824397, LOC107824406, LOC107824447,
LOC107824500, LOC107824527, LOC107824559, LOC107824578, LOC107824584, LOC107824591, LOC107824592, LOC107824611, LOC107824613, LOC107824666, LOC107824677, LOC107824682, LOC107824684, LOC107824806, LOC107824816, LOC107824841, LOC107824853, LOC107824862, LOC107824865, LOC107824938, LOC107825001, LOC107825044, LOC107825065, LOC107825070, LOC107825084,
LOC107825101, LOC107825208, LOC107825259, LOC107825287, LOC107825293, LOC107825298, LOC107825308, LOC107825435, LOC107825488, LOC107825536, LOC107825543, LOC107825653, LOC107825656, LOC107825688, LOC107825707, LOC107825712, LOC107825751, LOC107825788, LOC107825838, LOC107825894, LOC107825910, LOC107826152, LOC107826165, LOC107826250, LOC107826319,
LOC107826336, LOC107826340, LOC107826356, LOC107826368, LOC107826378, LOC107826411, LOC107826444, LOC107826540, LOC107826583, LOC107826584, LOC107826650, LOC107826653, LOC107826698, LOC107826732, LOC107826756, LOC107826785, LOC107826845, LOC107826918, LOC107827008, LOC107827064, LOC107827097, LOC107827171, LOC107827206, LOC107827249, LOC107827281,
LOC107827351, LOC107827354, LOC107827374, LOC107827377, LOC107827399, LOC107827405, LOC107827484, LOC107827485, LOC107827552, LOC107827557, LOC107827571, LOC107827573, LOC107827585, LOC107827672, LOC107827721, LOC107827755, LOC107827761, LOC107827777, LOC107827806, LOC107827819, LOC107827844, LOC107827859, LOC107827863, LOC107827902, LOC107827923,
LOC107827993, LOC107828017, LOC107828022, LOC107828207, LOC107828210, LOC107828243, LOC107828275, LOC107828289, LOC107828305, LOC107828308, LOC107828332, LOC107828421, LOC107828497, LOC107828514, LOC107828569, LOC107828576, LOC107828622, LOC107828635, LOC107828639, LOC107828640, LOC107828650, LOC107828663, LOC107828669, LOC107828701, LOC107828775,
LOC107828778, LOC107828779, LOC107828781, LOC107828842, LOC107828855, LOC107828883, LOC107829008, LOC107829101, LOC107829129, LOC107829139, LOC107829165, LOC107829203, LOC107829217, LOC107829220, LOC107829226, LOC107829234, LOC107829260, LOC107829400, LOC107829458, LOC107829482, LOC107829505, LOC107829507, LOC107829630, LOC107829641, LOC107829670,
LOC107829709, LOC107829735, LOC107829846, LOC107829860, LOC107829867, LOC107829885, LOC107829964, LOC107829965, LOC107829967, LOC107830024, LOC107830037, LOC107830047, LOC107830060, LOC107830072, LOC107830121, LOC107830146, LOC107830148, LOC107830190, LOC107830214, LOC107830221, LOC107830241, LOC107830244, LOC107830250, LOC107830265, LOC107830290,
LOC107830303, LOC107830415, LOC107830416, LOC107830451, LOC107830477, LOC107830519, LOC107830533, LOC107830540, LOC107830631, LOC107830646, LOC107830689, LOC107830690, LOC107830762, LOC107830775, LOC107830817, LOC107830844, LOC107830891, LOC107830961, LOC107831079, LOC107831091, LOC107831095, LOC107831140, LOC107831217, LOC107831218, LOC107831280,
LOC107831296, LOC107831305, LOC107831308, LOC107831310, LOC107831363, LOC107831447, LOC107831501, LOC107831551, LOC107831554, LOC107831560, LOC107831561, LOC107831563, LOC107831635, LOC107831668, LOC107831691, LOC107831704, LOC107831717, LOC107831727, LOC107831738, LOC107831751, LOC107831780, LOC107831814, LOC107831831, LOC107831844, LOC107831847,
LOC107831881, LOC107831975, LOC107832091, LOC107832095, LOC107832167, LOC107832181, LOC107832198, LOC107832236, LOC107832261, LOC107832275, LOC107832338, LOC107832390, LOC107832429, LOC107832460, LOC107832465, LOC107832489, LOC107832501, LOC107832513, LOC107832535, LOC107832542, LOC107832549, LOC107832579, LOC107832634, LOC107832635, LOC107832681,
LOC107832731, LOC107832741, LOC107832774, LOC107832788, LOC107832815, LOC107832823, LOC107832836, orf102, orf123, orf315, TRNAA-AGC, TRNAC-GCA, TRNAD-GUC, TRNAE-CUC, TRNAE-UUC, TRNAF-GAA, TRNAG-CCC, TRNAI-AAU, TRNAR-CCU, TRNAS-GCU
